Organism: Solanum lycopersicum

Ligands in cell-cell communication lists:
1. K4C250: listed by PlantPhoneDB; from orthologs

Receptor: K4C237